# Glycine, serine and threonine metabolism - Burkholderia mayonis
KEGG pathway buu00260
Organism: Burkholderia mayonis (Prokaryotes > Bacteria > Betaproteobacteria > Burkholderia)
Derived from the reference map by orthology, which does not show that the pathway is active here.
Class: Metabolism > Amino acid metabolism

Betaine degradation, bacteria, betaine => pyruvate (module M00975, complete in this genome)
(1) Betaine => N,N-Dimethylglycine. Betaine + NADH + H+ + Oxygen <=> N,N-Dimethylglycine + NAD+ + Formaldehyde + H2O (R13016, EC 1.14.13.251). Catalysed by glycine betaine monooxygenase A: WS70_20270; glycine betaine monooxygenase B: WS70_20275.
(2) N,N-Dimethylglycine => Sarcosine. N,N-Dimethylglycine + 2 Oxidized ferredoxin + H2O <=> Sarcosine + Formaldehyde + 2 Reduced ferredoxin + 2 H+ (R13028, EC 1.5.7.3). Catalysed by N,N-dimethylglycine/sarcosine dehydrogenase: WS70_20250; N,N-dimethylglycine/sarcosine dehydrogenase ferredoxin subunit: WS70_20255; N,N-dimethylglycine/sarcosine catabolism electron transfer flavoprotein subunit alpha: WS70_20260; N,N-dimethylglycine/sarcosine catabolism electron transfer flavoprotein subunit beta: WS70_20265.
(3) Sarcosine => Glycine. Sarcosine + H2O + Oxygen <=> Glycine + Formaldehyde + Hydrogen peroxide (R00610, EC 1.5.3.1). Catalysed by sarcosine oxidase, subunit alpha: WS70_24635; sarcosine oxidase, subunit beta: WS70_24645; sarcosine oxidase, subunit delta: WS70_24640; sarcosine oxidase, subunit gamma: WS70_24630. Alternatively: Sarcosine + Tetrahydrofolate + Oxygen <=> Glycine + 5,10-Methylenetetrahydrofolate + Hydrogen peroxide (R12967, EC 1.5.3.24). Catalysed by sarcosine oxidase, subunit alpha: WS70_24635; sarcosine oxidase, subunit beta: WS70_24645; sarcosine oxidase, subunit delta: WS70_24640; sarcosine oxidase, subunit gamma: WS70_24630. Alternatively: Sarcosine + 2 Oxidized ferredoxin + H2O <=> Glycine + Formaldehyde + 2 Reduced ferredoxin + 2 H+ (R13029, EC 1.5.7.3). Catalysed by N,N-dimethylglycine/sarcosine dehydrogenase: WS70_20250; N,N-dimethylglycine/sarcosine dehydrogenase ferredoxin subunit: WS70_20255; N,N-dimethylglycine/sarcosine catabolism electron transfer flavoprotein subunit alpha: WS70_20260; N,N-dimethylglycine/sarcosine catabolism electron transfer flavoprotein subunit beta: WS70_20265.
(4) Glycine <=> L-Serine. 5,10-Methylenetetrahydrofolate + Glycine + H2O <=> Tetrahydrofolate + L-Serine (R00945, EC 2.1.2.1). Catalysed by glycine hydroxymethyltransferase: glyA (WS70_14065), glyA (WS70_20235).
(5) L-Serine => Pyruvate. L-Serine <=> Pyruvate + Ammonia (R00220, EC 4.3.1.17, 4.3.1.19). Catalysed by L-serine dehydratase: WS70_00765, WS70_24650; threonine dehydratase: WS70_07200, WS70_14575, WS70_24050.

Threonine biosynthesis, aspartate => homoserine => threonine (module M00018, complete in this genome)
(1) L-Aspartate => 4-Phospho-L-aspartate. ATP + L-Aspartate <=> ADP + 4-Phospho-L-aspartate (R00480, EC 2.7.2.4). Catalysed by aspartate kinase: WS70_06560.
(2) 4-Phospho-L-aspartate => L-Aspartate 4-semialdehyde. L-Aspartate 4-semialdehyde + Orthophosphate + NADP+ <=> 4-Phospho-L-aspartate + NADPH + H+ (R02291, EC 1.2.1.11). Catalysed by aspartate-semialdehyde dehydrogenase: WS70_25940.
(3) L-Aspartate 4-semialdehyde <=> L-Homoserine. L-Homoserine + NAD+ <=> L-Aspartate 4-semialdehyde + NADH + H+ (R01773, EC 1.1.1.3). Catalysed by homoserine dehydrogenase: WS70_07780. Alternatively: L-Homoserine + NADP+ <=> L-Aspartate 4-semialdehyde + NADPH + H+ (R01775, EC 1.1.1.3). Catalysed by homoserine dehydrogenase: WS70_07780.
(4) L-Homoserine => O-Phospho-L-homoserine. ATP + L-Homoserine <=> ADP + O-Phospho-L-homoserine (R01771, EC 2.7.1.39). Catalysed by homoserine kinase type II: WS70_26320.
(5) O-Phospho-L-homoserine => L-Threonine. O-Phospho-L-homoserine + H2O <=> L-Threonine + Orthophosphate (R01466, EC 4.2.3.1). Catalysed by threonine synthase: WS70_07785.

Serine biosynthesis, glycerate-3P => serine (module M00020, complete in this genome)
(1) 3-Phospho-D-glycerate <=> 3-Phosphonooxypyruvate. 3-Phospho-D-glycerate + NAD+ <=> 3-Phosphonooxypyruvate + NADH + H+ (R01513, EC 1.1.1.95). Catalysed by D-3-phosphoglycerate dehydrogenase / 2-oxoglutarate reductase: WS70_11475, WS70_17090.
(2) 3-Phosphonooxypyruvate <=> O-Phospho-L-serine. O-Phospho-L-serine + 2-Oxoglutarate <=> 3-Phosphonooxypyruvate + L-Glutamate (R04173, EC 2.6.1.52). Catalysed by phosphoserine aminotransferase: WS70_12645.
(3) O-Phospho-L-serine => L-Serine. O-Phospho-L-serine + H2O <=> L-Serine + Orthophosphate (R00582, EC 3.1.3.3). Catalysed by phosphoserine phosphatase: WS70_09075.

Betaine biosynthesis, choline => betaine (module M00555, complete in this genome)
(1) Choline => Betaine aldehyde. Choline + Acceptor <=> Betaine aldehyde + Reduced acceptor (R01025, EC 1.1.99.1). Catalysed by choline dehydrogenase: WS70_24560.
(2) Betaine aldehyde => Betaine. Betaine aldehyde + NAD+ + H2O <=> Betaine + NADH + 2 H+ (R02565, EC 1.2.1.8). Catalysed by betaine-aldehyde dehydrogenase: WS70_24555. Alternatively: Betaine aldehyde + NADP+ + H2O <=> Betaine + NADPH + 2 H+ (R02566, EC 1.2.1.8). Catalysed by betaine-aldehyde dehydrogenase: WS70_24555.

Glycine cleavage system (module M00621, complete in this genome)
(1) Glycine + Lipoylprotein <=> [Protein]-S8-aminomethyldihydrolipoyllysine + CO2 (R03425, EC 1.4.4.2). Catalysed by glycine cleavage system P protein (glycine dehydrogenase): WS70_00780.
(2) [Protein]-S8-aminomethyldihydrolipoyllysine + Tetrahydrofolate <=> Dihydrolipoylprotein + 5,10-Methylenetetrahydrofolate + Ammonia (R04125, EC 2.1.2.10). Catalysed by glycine cleavage system T protein (aminomethyltransferase): WS70_00790.
(3) Dihydrolipoylprotein => Lipoylprotein. Dihydrolipoylprotein + NAD+ <=> Lipoylprotein + NADH + H+ (R03815, EC 1.8.1.4). Catalysed by dihydrolipoyl dehydrogenase: WS70_06235, WS70_09770, WS70_28270.
(4) From the substrate of step 2: Glycine + Tetrahydrofolate => Ammonia + 5,10-Methylenetetrahydrofolate. Glycine + Tetrahydrofolate + NAD+ <=> 5,10-Methylenetetrahydrofolate + Ammonia + CO2 + NADH + H+ (R01221, EC 1.4.1.27). Catalysed by glycine cleavage system P protein (glycine dehydrogenase): WS70_00780; dihydrolipoyl dehydrogenase: WS70_06235, WS70_09770, WS70_28270; glycine cleavage system T protein (aminomethyltransferase): WS70_00790; glycine cleavage system H protein: WS70_00785.

Further reactions
L-Threonine <=> Glycine. L-Threonine <=> Glycine + Acetaldehyde (R00751, EC 4.1.2.48). Catalysed by threonine aldolase: WS70_18580, WS70_22935.
Glycine <=> L-2-Amino-3-oxobutanoic acid. Acetyl-CoA + Glycine <=> CoA + L-2-Amino-3-oxobutanoic acid (R00371, EC 2.3.1.29). Catalysed by glycine C-acetyltransferase: WS70_17275.
Glycine <=> L-Allothreonine. L-Allothreonine <=> Glycine + Acetaldehyde (R06171, EC 4.1.2.48). Catalysed by threonine aldolase: WS70_18580, WS70_22935.
L-Allothreonine => L-2-Amino-3-oxobutanoic acid. L-Allothreonine + NADP+ <=> L-2-Amino-3-oxobutanoic acid + NADPH + H+ (R10851, EC 1.1.1.381). Catalysed by 3-hydroxy acid dehydrogenase / malonic semialdehyde reductase: WS70_14070.
L-Threonine => 2-Oxobutanoate. L-Threonine <=> 2-Oxobutanoate + Ammonia (R00996, EC 4.3.1.19). Catalysed by threonine dehydratase: WS70_07200, WS70_14575, WS70_24050.
L-Threonine => L-2-Amino-3-oxobutanoic acid. L-Threonine + NAD+ <=> L-2-Amino-3-oxobutanoic acid + NADH + H+ (R01465, EC 1.1.1.103). Catalysed by threonine 3-dehydrogenase: tdh (WS70_17280).
L-Serine => Phosphatidylserine. CDP-diacylglycerol + L-Serine <=> CMP + Phosphatidylserine (R01800, EC 2.7.8.8). Catalysed by CDP-diacylglycerol---serine O-phosphatidyltransferase: WS70_11780.
L-Serine => L-Tryptophan. L-Serine + Indoleglycerol phosphate <=> L-Tryptophan + D-Glyceraldehyde 3-phosphate + H2O (R02722, EC 4.2.1.20). Catalysed by tryptophan synthase alpha chain: WS70_25910; tryptophan synthase beta chain: WS70_25920.
D-Glycerate <=> Hydroxypyruvate. D-Glycerate + NAD+ <=> Hydroxypyruvate + NADH + H+ (R01388, EC 1.1.1.81). Catalysed by glyoxylate/hydroxypyruvate/2-ketogluconate reductase: WS70_05385, WS70_08880; glyoxylate/hydroxypyruvate reductase: WS70_15775, WS70_17355.
D-Glycerate <=> Hydroxypyruvate. D-Glycerate + NADP+ <=> Hydroxypyruvate + NADPH + H+ (R01392, EC 1.1.1.79, 1.1.1.81). Catalysed by glyoxylate/hydroxypyruvate/2-ketogluconate reductase: WS70_05385, WS70_08880; glyoxylate/hydroxypyruvate reductase: WS70_15775, WS70_17355.
D-Glycerate => 2-Phospho-D-glycerate. D-Glycerate + ATP <=> 2-Phospho-D-glycerate + ADP (R08572, EC 2.7.1.165). Catalysed by glycerate 2-kinase: WS70_07335, WS70_28000.
2-Phospho-D-glycerate <=> 3-Phospho-D-glycerate (R01518, EC 5.4.2.11). Catalysed by 2,3-bisphosphoglycerate-dependent phosphoglycerate mutase: gpmA (WS70_15230); 2,3-bisphosphoglycerate-dependent phosphoglycerate mutase: WS70_03230.

Modules complete in this genome
Serine biosynthesis, glycerate-3P => serine (M00020)
Threonine biosynthesis, aspartate => homoserine => threonine (M00018)
Betaine biosynthesis, choline => betaine (M00555)
Glycine cleavage system (M00621)
Betaine degradation, bacteria, betaine => pyruvate (M00975)
